DTDP-L-rhamnose biosynthesis in Tepidimonas taiwanensis

Class: Carbohydrate biosynthesis. Proteins placed by automatic annotation (unreviewed entries).

Member: dTDP-4-dehydrorhamnose 3,5-epimerase (EC 5.1.3.13). Genes: rmlC (Ttaiw_00118, A0A554XDZ0)
  dTDP-4-dehydro-6-deoxy-alpha-D-glucose = dTDP-4-dehydro-beta-L-rhamnose [RHEA:16969]
Member: dTDP-4-dehydrorhamnose reductase (EC 1.1.1.133). Genes: rfbD (Ttaiw_00114, A0A554XE58)
  dTDP-beta-L-rhamnose + NADP(+) = dTDP-4-dehydro-beta-L-rhamnose + NADPH + H(+) [RHEA:21796]
